Beta-alanine biosynthesis I

Organism: Arachis hypogaea
Source: Plant Reactome R-AHY-1119567; GO: beta-alanine biosynthetic process (GO:0019483)

Inferred computationally, by protein orthology, from the curated rice pathway; names of forms and residue numbers follow that pathway's proteins.

Parent pathway: Amino acid biosynthesis

Steps, following the curated links (steps without a link are placed after those that make their inputs):

(1) Conversion of spermidine to spermine
Equation: SPM + H2O2 + 3-aminopropionaldehyde → O2 + SPN + H2O
Takes place in: cytosol
Enzyme or catalyst: Homologues of PAO1 [plasma membrane], spermine oxidase activity (EC 1.5.3.16)
Where:
  SPM = spermidine(3+)
  3-aminopropionaldehyde = 3-aminopropanal
  SPN = spermine(4+)
  Homologues of PAO1 = any of LOC112697179, LOC112723630, LOC112790346, LOC112738210, arahy.Tifrunner.gnm2.ann2.Ah11g491200

(2) Conversion of spermine to spermidine
Equation: SPN + O2 + H2O → SPM + H2O2 + 3-aminopropionaldehyde
Takes place in: cytosol
Enzyme or catalyst: Homologues of PAO6 [plasma membrane], spermine oxidase activity (EC 1.5.3.16)
Where:
  Homologues of PAO6 = any of arahy.Tifrunner.gnm2.ann2.Ah13g145100, LOC112789417, LOC112772066, LOC112707520

(3) Conversion of spermidine to 1,3-diaminopropane
Equation: H2O + hydrogen acceptor + SPM → hydrogen donor + 4-aminobutanal + 1,3-diaminopropane
Takes place in: cytosol
Enzyme or catalyst: Homologues of PAO6 [plasma membrane], obsolete spermidine oxidase (propane-1,3-diamine-forming) activity (EC 1.5.3.14)
Where:
  1,3-diaminopropane = trimethylenediamine
Leads to: step 4

(4) Conversion of 1,3-diaminopropane to 3-aminopropionaldehyde
Equation: 1,3-diaminopropane + H2O + O2 → 3-aminopropionaldehyde + NH3 + H2O2
Takes place in: cytosol
Enzyme or catalyst: Homologues of Amine oxidase, primary methylamine oxidase activity (EC 1.4.3.21)
Where:
  Homologues of Amine oxidase = any of arahy.Tifrunner.gnm2.ann2.Ah19g558800, LOC112711799, arahy.Tifrunner.gnm2.ann2.Ah11g413300, LOC112711801, LOC112778214
Leads to: step 5

(5) Conversion of 3-aminopropionaldehyde to beta-alanine
Equation: 3-aminopropionaldehyde + NAD(P)+ + H2O → b-Ala + NAD(P)H
Takes place in: cytosol
Enzyme or catalyst: Homologues of Aldehyde dehydrogenase, aldehyde dehydrogenase (NAD+) activity (EC 1.2.1.3)
Where:
  NAD(P)+ = any of NAD+, NADP+
  b-Ala = beta-alanine zwitterion
  NAD(P)H = any of NADH, NADPH
  Homologues of Aldehyde dehydrogenase = any of LOC112790524, LOC112738351
Leads on, in another pathway, to: Beta-alanine methylation (in Beta-alanine betaine biosynthesis); Beta-alanine betaine biosynthesis

Genes (16): LOC112697179, LOC112707520, LOC112711799, LOC112711801, LOC112723630, LOC112738210, LOC112738351, LOC112772066, LOC112778214, LOC112789417, LOC112790346, LOC112790524, arahy.Tifrunner.gnm2.ann2.Ah11g413300, arahy.Tifrunner.gnm2.ann2.Ah11g491200, arahy.Tifrunner.gnm2.ann2.Ah13g145100, arahy.Tifrunner.gnm2.ann2.Ah19g558800